# Purine metabolism - Physeter macrocephalus (sperm whale)
KEGG pathway pcad00230
Organism: Physeter macrocephalus (sperm whale) (Eukaryotes > Animals > Mammals > Artiodactyla)
The steps and any description are KEGG's general ones. This genome's genes are matched to them by orthology.
Class: Metabolism > Nucleotide metabolism

Adenine ribonucleotide degradation, AMP => Urate (module M00958, complete in this genome)
(1) AMP => IMP. AMP + H2O <=> IMP + Ammonia (R00181, EC 3.5.4.6). Catalysed by AMP deaminase: AMPD2 (102973347), AMPD1 (102983290), 102986395.
(2) IMP => Inosine. IMP + H2O <=> Inosine + Orthophosphate (R01126, EC 3.1.3.5). Catalysed by 5'-nucleotidase: NT5M (102979456), NT5C (102979535), NT5C1A (102982370), NT5C2 (102990360), NT5C1B (102992725); 5'-nucleotidase: NT5E (102981872).
(3) From the substrate of step 1: AMP => Adenosine. AMP + H2O <=> Adenosine + Orthophosphate (R00183, EC 3.1.3.5). Catalysed by 5'-nucleotidase: NT5M, NT5C, NT5C1A, NT5C2, NT5C1B; 5'-nucleotidase: NT5E.
(4) Adenosine => Inosine. Adenosine + H2O <=> Inosine + Ammonia (R01560, EC 3.5.4.4). Catalysed by adenosine deaminase: ADA (102985678); purine-nucleoside/S-methyl-5'-thioadenosine phosphorylase / adenosine deaminase: LACC1 (102981879); adenosine deaminase CECR1: ADA2 (102990588).
(5) Inosine <=> Hypoxanthine. Inosine + Orthophosphate <=> Hypoxanthine + alpha-D-Ribose 1-phosphate (R01863, EC 2.4.2.1). Catalysed by purine-nucleoside phosphorylase: PNP (102983243); purine-nucleoside/S-methyl-5'-thioadenosine phosphorylase / adenosine deaminase: LACC1.
(6) Hypoxanthine => Xanthine. Hypoxanthine + NAD+ + H2O <=> Xanthine + NADH + H+ (R01768, EC 1.17.1.4). Catalysed by xanthine dehydrogenase/oxidase: XDH (102980160). Alternatively: Hypoxanthine + Oxygen + H2O <=> Xanthine + Hydrogen peroxide (R01769, EC 1.17.3.2). Catalysed by xanthine dehydrogenase/oxidase: XDH.
(7) Xanthine => Urate. Xanthine + NAD+ + H2O <=> Urate + NADH + H+ (R02103, EC 1.17.1.4). Catalysed by xanthine dehydrogenase/oxidase: XDH. Alternatively: Xanthine + H2O + Oxygen <=> Urate + Hydrogen peroxide (R02107, EC 1.17.3.2). Catalysed by xanthine dehydrogenase/oxidase: XDH.

Adenine ribonucleotide biosynthesis, IMP => ADP,ATP (module M00049, complete in this genome)
(1) IMP => N6-(1,2-Dicarboxyethyl)-AMP. GTP + IMP + L-Aspartate <=> GDP + Orthophosphate + N6-(1,2-Dicarboxyethyl)-AMP (R01135, EC 6.3.4.4). Catalysed by adenylosuccinate synthase: ADSS1 (102979919), ADSS2 (102984421).
(2) N6-(1,2-Dicarboxyethyl)-AMP => AMP. N6-(1,2-Dicarboxyethyl)-AMP <=> Fumarate + AMP (R01083, EC 4.3.2.2). Catalysed by adenylosuccinate lyase: ADSL (102980772).
(3) AMP <=> ADP. ATP + AMP <=> 2 ADP (R00127, EC 2.7.4.3). Catalysed by adenylate kinase: AK4 (102973596), AK7 (102975950), AK5 (102976143), AK2 (102984647), AK1 (102990329), 102990948, 114487447, 114487448; adenylate kinase: AK6 (102985912); adenylate/nucleoside-diphosphate kinase: AK9 (102979015). Alternatively: Nucleoside triphosphate + AMP <=> NDP + ADP (R00333, EC 2.7.4.10). Catalysed by nucleoside-triphosphate--adenylate kinase: AK3 (102984028).
(4) ADP <=> ATP. ATP + NDP <=> ADP + Nucleoside triphosphate (R00331, EC 2.7.4.6). Catalysed by nucleoside-diphosphate kinase: NME7 (102974161), NME1 (102977471), 102978885, NME3 (102982915), NME6 (102983368), NME4 (102984964); adenylate/nucleoside-diphosphate kinase: AK9.

Guanine ribonucleotide biosynthesis, IMP => GDP,GTP (module M00050, complete in this genome)
(1) IMP => Xanthosine 5'-phosphate. IMP + NAD+ + H2O <=> Xanthosine 5'-phosphate + NADH + H+ (R01130, EC 1.1.1.205). Catalysed by IMP dehydrogenase: IMPDH1 (102973312), IMPDH2 (102989382), 102992148.
(2) Xanthosine 5'-phosphate => GMP. ATP + Xanthosine 5'-phosphate + Ammonia <=> AMP + Diphosphate + GMP (R01230, EC 6.3.5.2). Catalysed by GMP synthase (glutamine-hydrolysing): GMPS (102973146). Alternatively: ATP + Xanthosine 5'-phosphate + L-Glutamine + H2O <=> AMP + Diphosphate + GMP + L-Glutamate (R01231, EC 6.3.5.2). Catalysed by GMP synthase (glutamine-hydrolysing): GMPS.
(3) GMP <=> GDP. ATP + GMP <=> ADP + GDP (R00332, EC 2.7.4.8). Catalysed by guanylate kinase: GUK1 (102988817).
(4) GDP <=> GTP. ATP + GDP <=> ADP + GTP (R00330, EC 2.7.4.6). Catalysed by nucleoside-diphosphate kinase: NME7, NME1, 102978885, NME3, NME6, NME4; adenylate/nucleoside-diphosphate kinase: AK9.

Guanine ribonucleotide degradation, GMP => Urate (module M00959, complete in this genome)
(1) GMP => Guanosine. GMP + H2O <=> Guanosine + Orthophosphate (R01227, EC 3.1.3.5). Catalysed by 5'-nucleotidase: NT5M, NT5C, NT5C1A, NT5C2, NT5C1B; 5'-nucleotidase: NT5E.
(2) Guanosine <=> Guanine. Guanosine + Orthophosphate <=> Guanine + alpha-D-Ribose 1-phosphate (R02147, EC 2.4.2.1). Catalysed by purine-nucleoside phosphorylase: PNP; purine-nucleoside/S-methyl-5'-thioadenosine phosphorylase / adenosine deaminase: LACC1.
(3) Guanine => Xanthine. Guanine + H2O <=> Xanthine + Ammonia (R01676, EC 3.5.4.3). Catalysed by guanine deaminase: GDA (102981161).
(4) Xanthine => Urate. Reaction R02103 (XDH), as in step 7 of module M00958. Alternatively: Reaction R02107 (XDH), as in step 7 of module M00958.

Deoxyribonucleotide biosynthesis, ADP/GDP/CDP/UDP => dATP/dGTP/dCTP/dUTP (module M00053, complete in this genome)
(1) ADP => dADP. dADP + Thioredoxin disulfide + H2O <=> Thioredoxin + ADP (R02017, EC 1.17.4.1). Catalysed by ribonucleoside-diphosphate reductase subunit M1: RRM1 (102995944); ribonucleoside-diphosphate reductase subunit M2: RRM2 (102975539), RRM2B (102991905).
(2) dADP <=> dATP. ATP + dADP <=> ADP + dATP (R01137, EC 2.7.4.6). Catalysed by nucleoside-diphosphate kinase: NME7, NME1, 102978885, NME3, NME6, NME4; adenylate/nucleoside-diphosphate kinase: AK9.
(3) New starting compound: GDP => dGDP. dGDP + Thioredoxin disulfide + H2O <=> GDP + Thioredoxin (R02019, EC 1.17.4.1). Catalysed by ribonucleoside-diphosphate reductase subunit M1: RRM1; ribonucleoside-diphosphate reductase subunit M2: RRM2, RRM2B.
(4) dGDP <=> dGTP. ATP + dGDP <=> ADP + dGTP (R01857, EC 2.7.4.6). Catalysed by nucleoside-diphosphate kinase: NME7, NME1, 102978885, NME3, NME6, NME4; adenylate/nucleoside-diphosphate kinase: AK9.
(5) New starting compound: CDP => dCDP. dCDP + Thioredoxin disulfide + H2O <=> Thioredoxin + CDP (R02024, EC 1.17.4.1). Catalysed by ribonucleoside-diphosphate reductase subunit M1: RRM1; ribonucleoside-diphosphate reductase subunit M2: RRM2, RRM2B.
(6) dCDP => dCTP. ATP + dCDP <=> ADP + dCTP (R02326, EC 2.7.4.6). Catalysed by nucleoside-diphosphate kinase: NME7, NME1, 102978885, NME3, NME6, NME4; adenylate/nucleoside-diphosphate kinase: AK9.
(7) New starting compound: UDP => dUDP. dUDP + Thioredoxin disulfide + H2O <=> Thioredoxin + UDP (R02018, EC 1.17.4.1). Catalysed by ribonucleoside-diphosphate reductase subunit M1: RRM1; ribonucleoside-diphosphate reductase subunit M2: RRM2, RRM2B.
(8) dUDP => dUTP. ATP + dUDP <=> ADP + dUTP (R02331, EC 2.7.4.6). Catalysed by nucleoside-diphosphate kinase: NME7, NME1, 102978885, NME3, NME6, NME4; adenylate/nucleoside-diphosphate kinase: AK9.

De novo purine biosynthesis, PRPP + glutamine => IMP (module M00048, partly present)
(1) 5-Phospho-alpha-D-ribose 1-diphosphate + L-Glutamine => 5-Phosphoribosylamine. 5-Phosphoribosylamine + Diphosphate + L-Glutamate <=> L-Glutamine + 5-Phospho-alpha-D-ribose 1-diphosphate + H2O (R01072, EC 2.4.2.14). Catalysed by amidophosphoribosyltransferase: PPAT (102994081).
(2) 5-Phosphoribosylamine => 5'-Phosphoribosylglycinamide. Reaction R04144. No gene is listed for this step.
(3) 5'-Phosphoribosylglycinamide => 5'-Phosphoribosyl-N-formylglycinamide. Reaction R04325 or R06974. No gene is listed for this step.
(4) 5'-Phosphoribosyl-N-formylglycinamide => 2-(Formamido)-N1-(5'-phosphoribosyl)acetamidine. ATP + 5'-Phosphoribosyl-N-formylglycinamide + L-Glutamine + H2O <=> ADP + Orthophosphate + 2-(Formamido)-N1-(5'-phosphoribosyl)acetamidine + L-Glutamate (R04463, EC 6.3.5.3). Catalysed by phosphoribosylformylglycinamidine synthase: PFAS (102995533).
(5) 2-(Formamido)-N1-(5'-phosphoribosyl)acetamidine => Aminoimidazole ribotide. Reaction R04208. No gene is listed for this step.
(6) Aminoimidazole ribotide => 5-Carboxyamino-1-(5-phospho-D-ribosyl)imidazole. Reaction R07404. No gene is listed for this step.
(7) 5-Carboxyamino-1-(5-phospho-D-ribosyl)imidazole <=> 1-(5-Phospho-D-ribosyl)-5-amino-4-imidazolecarboxylate. Reaction R07405. No gene is listed for this step.
* Alternative to steps 6-7: Aminoimidazole ribotide <=> 1-(5-Phospho-D-ribosyl)-5-amino-4-imidazolecarboxylate. 1-(5-Phospho-D-ribosyl)-5-amino-4-imidazolecarboxylate <=> Aminoimidazole ribotide + CO2 (R04209, EC 4.1.1.21). Catalysed by phosphoribosylaminoimidazole carboxylase / phosphoribosylaminoimidazole-succinocarboxamide synthase: PAICS (102994548).
(8) 1-(5-Phospho-D-ribosyl)-5-amino-4-imidazolecarboxylate <=> 1-(5'-Phosphoribosyl)-5-amino-4-(N-succinocarboxamide)-imidazole. ATP + 1-(5-Phospho-D-ribosyl)-5-amino-4-imidazolecarboxylate + L-Aspartate <=> ADP + Orthophosphate + 1-(5'-Phosphoribosyl)-5-amino-4-(N-succinocarboxamide)-imidazole (R04591, EC 6.3.2.6). Catalysed by phosphoribosylaminoimidazole carboxylase / phosphoribosylaminoimidazole-succinocarboxamide synthase: PAICS.
(9) 1-(5'-Phosphoribosyl)-5-amino-4-(N-succinocarboxamide)-imidazole <=> 1-(5'-Phosphoribosyl)-5-amino-4-imidazolecarboxamide. 1-(5'-Phosphoribosyl)-5-amino-4-(N-succinocarboxamide)-imidazole <=> Fumarate + 1-(5'-Phosphoribosyl)-5-amino-4-imidazolecarboxamide (R04559, EC 4.3.2.2). Catalysed by adenylosuccinate lyase: ADSL.
(10) 1-(5'-Phosphoribosyl)-5-amino-4-imidazolecarboxamide => 1-(5'-Phosphoribosyl)-5-formamido-4-imidazolecarboxamide. 10-Formyltetrahydrofolate + 1-(5'-Phosphoribosyl)-5-amino-4-imidazolecarboxamide <=> Tetrahydrofolate + 1-(5'-Phosphoribosyl)-5-formamido-4-imidazolecarboxamide (R04560, EC 2.1.2.3). Catalysed by phosphoribosylaminoimidazolecarboxamide formyltransferase / IMP cyclohydrolase: ATIC (102979545).
(11) 1-(5'-Phosphoribosyl)-5-formamido-4-imidazolecarboxamide <=> IMP. IMP + H2O <=> 1-(5'-Phosphoribosyl)-5-formamido-4-imidazolecarboxamide (R01127, EC 3.5.4.10). Catalysed by phosphoribosylaminoimidazolecarboxamide formyltransferase / IMP cyclohydrolase: ATIC.

Purine degradation, xanthine => urea (module M00546, partly present)
(1) Xanthine => Urate. Reaction R02103 (XDH), as in step 7 of module M00958. Alternatively: Reaction R02107 (XDH), as in step 7 of module M00958.
(2) Urate => 5-Hydroxyisourate. Urate + Oxygen + H2O <=> 5-Hydroxyisourate + Hydrogen peroxide (R02106, EC 1.7.3.3). Catalysed by urate oxidase: 102983042.
(3) 5-Hydroxyisourate => 5-Hydroxy-2-oxo-4-ureido-2,5-dihydro-1H-imidazole-5-carboxylate. Reaction R06601. No gene is listed for this step.
(4) 5-Hydroxy-2-oxo-4-ureido-2,5-dihydro-1H-imidazole-5-carboxylate => (S)-Allantoin. 5-Hydroxy-2-oxo-4-ureido-2,5-dihydro-1H-imidazole-5-carboxylate <=> (S)-Allantoin + CO2 (R06604, EC 4.1.1.97). Catalysed by 2-oxo-4-hydroxy-4-carboxy-5-ureidoimidazoline decarboxylase: URAD (112065402).
(5) (S)-Allantoin <=> Allantoate. Reaction R02425. No gene is listed for this step.
(6) Allantoate <=> Urea. Allantoate + H2O <=> (S)-Ureidoglycolate + Urea (R02422, EC 3.5.3.4). Catalysed by allantoicase: ALLC (102987998).

Further reactions
* D-Ribose 5-phosphate => 5-Phospho-alpha-D-ribose 1-diphosphate. ATP + D-Ribose 5-phosphate <=> AMP + 5-Phospho-alpha-D-ribose 1-diphosphate (R01049, EC 2.7.6.1). Catalysed by ribose-phosphate pyrophosphokinase: PRPS1 (102973128), PRPS2 (102983708), PRPS1L1 (102985761), 102986284, 102987518.
* 1-(5'-Phosphoribosyl)-5-amino-4-imidazolecarboxamide <=> 5-Amino-4-imidazolecarboxyamide. 1-(5'-Phosphoribosyl)-5-amino-4-imidazolecarboxamide + Diphosphate <=> 5-Amino-4-imidazolecarboxyamide + 5-Phospho-alpha-D-ribose 1-diphosphate (R04378, EC 2.4.2.7). Catalysed by adenine phosphoribosyltransferase: APRT (102979027).
* Hypoxanthine => IMP. IMP + Diphosphate <=> Hypoxanthine + 5-Phospho-alpha-D-ribose 1-diphosphate (R01132, EC 2.4.2.8). Catalysed by hypoxanthine phosphoribosyltransferase: 102975756, 102985101, 102992058, 112062191, 112064559, 112065994.
* Adenine <=> Deoxyadenosine. Deoxyadenosine + Orthophosphate <=> Adenine + 2-Deoxy-D-ribose 1-phosphate (R02557, EC 2.4.2.1). Catalysed by purine-nucleoside phosphorylase: PNP.
* Deoxyadenosine => dAMP. ATP + Deoxyadenosine <=> ADP + dAMP (R02089, EC 2.7.1.76). Catalysed by deoxycitidine/deoxyadenosine/deoxyguanosine kinase: DCK (102976054).
* dAMP <=> dADP. ATP + dAMP <=> ADP + dADP (R01547, EC 2.7.4.3). Catalysed by adenylate kinase: AK4, AK7, AK5, AK2, AK1, 102990948, 114487447, 114487448; adenylate kinase: AK6; adenylate/nucleoside-diphosphate kinase: AK9.
* dAMP <=> Deoxyadenosine. dAMP + H2O <=> Deoxyadenosine + Orthophosphate (R02088, EC 3.1.3.5, 3.1.3.89). Catalysed by 5'-nucleotidase: NT5M, NT5C, NT5C1A, NT5C2, NT5C1B; 5'-deoxynucleotidase: HDDC2 (102977178), 102994752; 5'-nucleotidase: NT5E.
* Deoxyadenosine => Deoxyinosine. Deoxyadenosine + H2O <=> Deoxyinosine + Ammonia (R02556, EC 3.5.4.4). Catalysed by adenosine deaminase: ADA; adenosine deaminase CECR1: ADA2.
* Deoxyinosine <=> Hypoxanthine. Deoxyinosine + Orthophosphate <=> Hypoxanthine + 2-Deoxy-D-ribose 1-phosphate (R02748, EC 2.4.2.1). Catalysed by purine-nucleoside phosphorylase: PNP.
* Adenine => 8-Hydroxyadenine. Adenine + NAD+ + H2O <=> 8-Hydroxyadenine + NADH + H+ (R12987, EC 1.17.1.4). Catalysed by xanthine dehydrogenase/oxidase: XDH.
* 8-Hydroxyadenine => 2,8-Dihydroxyadenine. 8-Hydroxyadenine + NAD+ + H2O <=> 2,8-Dihydroxyadenine + NADH + H+ (R12988, EC 1.17.1.4). Catalysed by xanthine dehydrogenase/oxidase: XDH.
* 8-Hydroxyadenine => 2,8-Dihydroxyadenine. 8-Hydroxyadenine + H2O + Oxygen <=> 2,8-Dihydroxyadenine + Hydrogen peroxide (R12990, EC 1.17.3.2). Catalysed by xanthine dehydrogenase/oxidase: XDH.
* Adenine => 8-Hydroxyadenine. Adenine + H2O + Oxygen <=> 8-Hydroxyadenine + Hydrogen peroxide (R12989, EC 1.17.3.2). Catalysed by xanthine dehydrogenase/oxidase: XDH.
* AMP <=> Adenine. AMP + Diphosphate <=> Adenine + 5-Phospho-alpha-D-ribose 1-diphosphate (R00190, EC 2.4.2.7). Catalysed by adenine phosphoribosyltransferase: APRT.
* Adenosine <=> AMP. ATP + Adenosine <=> ADP + AMP (R00185, EC 2.7.1.20). Catalysed by adenosine kinase: ADK (102990096).
* Adenosine <=> Adenine. Adenosine + Orthophosphate <=> Adenine + alpha-D-Ribose 1-phosphate (R01561, EC 2.4.2.1). Catalysed by purine-nucleoside phosphorylase: PNP; purine-nucleoside/S-methyl-5'-thioadenosine phosphorylase / adenosine deaminase: LACC1.
* Xanthine => Xanthosine 5'-phosphate. Xanthosine 5'-phosphate + Diphosphate <=> Xanthine + 5-Phospho-alpha-D-ribose 1-diphosphate (R02142, EC 2.4.2.8). Catalysed by hypoxanthine phosphoribosyltransferase: 102975756, 102985101, 102992058, 112062191, 112064559, 112065994.
* Xanthosine 5'-phosphate => Xanthosine. Xanthosine 5'-phosphate + H2O <=> Xanthosine + Orthophosphate (R02719, EC 3.1.3.5). Catalysed by 5'-nucleotidase: NT5M, NT5C, NT5C1A, NT5C2, NT5C1B; 5'-nucleotidase: NT5E.
* Xanthosine <=> Xanthine. Xanthosine + Orthophosphate <=> Xanthine + alpha-D-Ribose 1-phosphate (R02297, EC 2.4.2.1). Catalysed by purine-nucleoside phosphorylase: PNP.
* ADP => AMP. ADP + H2O <=> AMP + Orthophosphate (R00122, EC 3.6.1.5). Catalysed by apyrase: ENTPD1 (102974148), ENTPD8 (102981071), ENTPD3 (102996960).
* P1,P4-Bis(5'-adenosyl)tetraphosphate => ATP. P1,P4-Bis(5'-adenosyl)tetraphosphate + H2O <=> ATP + AMP (R00184, EC 3.6.1.17). Catalysed by bis(5'-nucleosidyl)-tetraphosphatase: NUDT2 (102988464).
* ATP => ADP. ATP + H2O <=> ADP + Orthophosphate (R00086, EC 3.6.1.15, 3.6.1.5, 3.6.1.-). Catalysed by adenosinetriphosphatase: ENTPD2 (102976801); apyrase: ENTPD1, ENTPD8, ENTPD3; nucleoside-triphosphatase: NTPCR (102984464).
* ATP => AMP. ATP + H2O <=> AMP + Diphosphate (R00087, EC 3.6.1.9). Catalysed by ectonucleotide pyrophosphatase/phosphodiesterase family member 1/3: ENPP1 (102990405), ENPP3 (102991712).
* ATP => 3',5'-Cyclic AMP. ATP <=> 3',5'-Cyclic AMP + Diphosphate (R00089, EC 4.6.1.1). Catalysed by adenylate cyclase 1: ADCY1 (102981199); adenylate cyclase 2: ADCY2 (102991224); adenylate cyclase 3: ADCY3 (102989136); adenylate cyclase 4: ADCY4 (102985820); adenylate cyclase 5: ADCY5 (102983319); adenylate cyclase 6: ADCY6 (102986152); adenylate cyclase 7: ADCY7 (102985075); adenylate cyclase 8: ADCY8 (102975211); adenylate cyclase 9: ADCY9 (102995803); adenylate cyclase 10: ADCY10 (102978052), 102995948.
* 3',5'-Cyclic AMP => AMP. 3',5'-Cyclic AMP + H2O <=> AMP (R00191, EC 3.1.4.17, 3.1.4.53). Catalysed by cAMP-specific phosphodiesterase 4: 102986245, PDE4B (102986887), PDE4C (102992792), PDE4D (102994385); cGMP-inhibited 3',5'-cyclic phosphodiesterase B: PDE3B (102986230); dual 3',5'-cyclic-AMP and -GMP phosphodiesterase 11: PDE11A (102981674); calcium/calmodulin-dependent 3',5'-cyclic nucleotide phosphodiesterase: 102982019, PDE1A (102989661), PDE1C (102991688); cGMP-dependent 3',5'-cyclic phosphodiesterase: PDE2A (102984013); high affinity cAMP-specific 3',5'-cyclic phosphodiesterase 7: PDE7B (102983176), PDE7A (102988170); high affinity cAMP-specific and IBMX-insensitive 3',5'-cyclic phosphodiesterase 8: PDE8B (102979718), PDE8A (102991676), 112062704; cAMP and cAMP-inhibited cGMP 3',5'-cyclic phosphodiesterase 10: PDE10A (102989553); cGMP-inhibited 3',5'-cyclic phosphodiesterase A: PDE3A (102989992).
* GMP => IMP. IMP + Ammonia + NADP+ <=> GMP + NADPH + H+ (R01134, EC 1.7.1.7). Catalysed by GMP reductase: GMPR2 (102989295), 102991536, GMPR (114484295).
* Guanine => GMP. GMP + Diphosphate <=> Guanine + 5-Phospho-alpha-D-ribose 1-diphosphate (R01229, EC 2.4.2.8). Catalysed by hypoxanthine phosphoribosyltransferase: 102975756, 102985101, 102992058, 112062191, 112064559, 112065994.
* GDP => GMP. GDP + H2O <=> GMP + Orthophosphate (R00328, EC 3.6.1.5, 3.6.1.6). Catalysed by apyrase: ENTPD1, ENTPD8, ENTPD3; ectonucleoside triphosphate diphosphohydrolase 5/6: ENTPD6 (102982949), ENTPD5 (102990767); soluble calcium-activated nucleotidase 1: CANT1 (102989446); ectonucleoside triphosphate diphosphohydrolase 4: ENTPD4 (102981075).
* dGTP => dGMP. dGTP + H2O <=> dGMP + Diphosphate (R01855, EC 3.6.1.-). Catalysed by XTP/dITP diphosphohydrolase: 102979298, 112062521.
* dGMP <=> Deoxyguanosine. dGMP + H2O <=> Deoxyguanosine + Orthophosphate (R01968, EC 3.1.3.5, 3.1.3.89). Catalysed by 5'-nucleotidase: NT5M, NT5C, NT5C1A, NT5C2, NT5C1B; 5'-deoxynucleotidase: HDDC2, 102994752; 5'-nucleotidase: NT5E.
* Deoxyguanosine <=> dGMP. ATP + Deoxyguanosine <=> ADP + dGMP (R01967, EC 2.7.1.113). Catalysed by deoxycitidine/deoxyadenosine/deoxyguanosine kinase: DCK; deoxyguanosine kinase: DGUOK (102981246).
* dGMP <=> dGDP. ATP + dGMP <=> ADP + dGDP (R02090, EC 2.7.4.8). Catalysed by guanylate kinase: GUK1.
* N6-Succino-2-amino-2'-deoxyadenylate => dZMP. N6-Succino-2-amino-2'-deoxyadenylate <=> dZMP + Fumarate (R12851, EC 4.3.2.2). Catalysed by adenylosuccinate lyase: ADSL.
* dZMP => dZDP. dZMP + ATP <=> dZDP + ADP (R12852, EC 2.7.4.8). Catalysed by guanylate kinase: GUK1.
* dZDP => dZTP. dZDP + ATP <=> dZTP + ADP (R12853, EC 2.7.4.6). Catalysed by nucleoside-diphosphate kinase: NME7, NME1, 102978885, NME3, NME6, NME4.
* Deoxyguanosine <=> Guanine. Deoxyguanosine + Orthophosphate <=> Guanine + 2-Deoxy-D-ribose 1-phosphate (R01969, EC 2.4.2.1). Catalysed by purine-nucleoside phosphorylase: PNP.
* GTP => GDP. GTP + H2O <=> GDP + Orthophosphate (R00335, EC 3.6.1.5). Catalysed by apyrase: ENTPD1, ENTPD8, ENTPD3.
* GTP => GMP. GTP + H2O <=> GMP + Diphosphate (R00426, EC 3.6.1.9). Catalysed by ectonucleotide pyrophosphatase/phosphodiesterase family member 1/3: ENPP1, ENPP3.
* Guanosine 3'-diphosphate 5'-triphosphate <=> Guanosine 3',5'-bis(diphosphate). Guanosine 3'-diphosphate 5'-triphosphate + H2O <=> Guanosine 3',5'-bis(diphosphate) + Orthophosphate (R03409, EC 3.6.1.11). Catalysed by exopolyphosphatase: 102982435.
* Guanosine 3',5'-bis(diphosphate) <=> GDP. Guanosine 3',5'-bis(diphosphate) + H2O <=> GDP + Diphosphate (R00336, EC 3.1.7.2). Catalysed by guanosine-3',5'-bis(diphosphate) 3'-pyrophosphohydrolase: HDDC3 (102974685).
* GTP => 3',5'-Cyclic GMP. GTP <=> 3',5'-Cyclic GMP + Diphosphate (R00434, EC 4.6.1.1, 4.6.1.2). Catalysed by adenylate cyclase 1: ADCY1; adenylate cyclase 2: ADCY2; adenylate cyclase 3: ADCY3; adenylate cyclase 4: ADCY4; adenylate cyclase 5: ADCY5; adenylate cyclase 6: ADCY6; adenylate cyclase 7: ADCY7; adenylate cyclase 8: ADCY8; adenylate cyclase 9: ADCY9; adenylate cyclase 10: ADCY10, 102995948; guanylate cyclase soluble subunit alpha: GUCY1A2 (102978888), GUCY1A1 (102994352); guanylate cyclase soluble subunit beta: GUCY1B1 (102994635); heat-stable enterotoxin receptor: GUCY2C (102978761); guanylate cyclase 2D/E: GUCY2D (102991189); guanylate cyclase 2F: GUCY2F (102978644), 102987472; atrial natriuretic peptide receptor 1: NPR1 (102982050); atrial natriuretic peptide receptor 2: NPR2 (102991665); guanylate cyclase 2G: 102980216.
* 3',5'-Cyclic GMP => GMP. 3',5'-Cyclic GMP + H2O <=> GMP (R01234, EC 3.1.4.17, 3.1.4.35). Catalysed by rod cGMP-specific 3',5'-cyclic phosphodiesterase subunit alpha: PDE6A (102974886); cGMP-inhibited 3',5'-cyclic phosphodiesterase B: PDE3B; dual 3',5'-cyclic-AMP and -GMP phosphodiesterase 11: PDE11A; calcium/calmodulin-dependent 3',5'-cyclic nucleotide phosphodiesterase: 102982019, PDE1A, PDE1C; rod cGMP-specific 3',5'-cyclic phosphodiesterase subunit beta: PDE6B (102977738); cone cGMP-specific 3',5'-cyclic phosphodiesterase subunit alpha': PDE6C (102973455); retinal rod rhodopsin-sensitive cGMP 3',5'-cyclic phosphodiesterase subunit delta: PDE6D (102995162); retinal rod rhodopsin-sensitive cGMP 3',5'-cyclic phosphodiesterase subunit gamma: PDE6G (102986526); retinal cone rhodopsin-sensitive cGMP 3',5'-cyclic phosphodiesterase subunit gamma: PDE6H (102982317); high affinity cGMP-specific 3',5'-cyclic phosphodiesterase 9: PDE9A (102981766); cGMP-specific 3',5'-cyclic phosphodiesterase: PDE5A (102995407); cGMP-dependent 3',5'-cyclic phosphodiesterase: PDE2A; cAMP and cAMP-inhibited cGMP 3',5'-cyclic phosphodiesterase 10: PDE10A; cGMP-inhibited 3',5'-cyclic phosphodiesterase A: PDE3A.
* GTP => P1,P4-Bis(5'-guanosyl) tetraphosphate. P1,P4-Bis(5'-guanosyl) tetraphosphate + H2O <=> GTP + GMP (R01232, EC 3.6.1.17). Catalysed by bis(5'-nucleosidyl)-tetraphosphatase: NUDT2.
* P1,P3-Bis(5'-adenosyl) triphosphate => ADP. P1,P3-Bis(5'-adenosyl) triphosphate + H2O <=> ADP + AMP (R00187, EC 3.6.1.29). Catalysed by bis(5'-adenosyl)-triphosphatase: FHIT (102995999); ectonucleotide pyrophosphatase/phosphodiesterase family member 4: ENPP4 (102974384).
* ITP => IDP. ITP + H2O <=> IDP + Orthophosphate (R00719, EC 3.6.1.5). Catalysed by apyrase: ENTPD1, ENTPD8, ENTPD3.
* IDP <=> ITP. ATP + IDP <=> ADP + ITP (R00722, EC 2.7.4.6). Catalysed by nucleoside-diphosphate kinase: NME7, NME1, 102978885, NME3, NME6, NME4; adenylate/nucleoside-diphosphate kinase: AK9.
* ITP => IMP. ITP + H2O <=> IMP + Diphosphate (R00720, EC 3.6.1.66). Catalysed by XTP/dITP diphosphohydrolase: 102979298, 112062521.
* IDP => IMP. IDP + H2O <=> IMP + Orthophosphate (R00961, EC 3.6.1.5, 3.6.1.6, 3.6.1.64). Catalysed by apyrase: ENTPD1, ENTPD8, ENTPD3; ectonucleoside triphosphate diphosphohydrolase 5/6: ENTPD6, ENTPD5; soluble calcium-activated nucleotidase 1: CANT1; ectonucleoside triphosphate diphosphohydrolase 4: ENTPD4; U8 snoRNA-decapping enzyme: NUDT16 (102984260).
* ADP-ribose => D-Ribose 5-phosphate. ADP-ribose + H2O <=> AMP + D-Ribose 5-phosphate (R01054, EC 3.6.1.13, 3.6.1.53). Catalysed by manganese-dependent ADP-ribose/CDP-alcohol diphosphatase: ADPRM (102975974); ADP-ribose diphosphatase / 8-oxo-dGDP phosphatase / ADP-D-ribose pyrophosphorylase: NUDT5 (102986174); ADP-ribose diphosphatase: NUDT9 (102996845).
* alpha-D-Ribose 1-phosphate <=> D-Ribose 5-phosphate (R01057, EC 5.4.2.2, 5.4.2.7). Catalysed by phosphoglucomutase: PGM1 (102991571); phosphoglucomutase / phosphopentomutase: PGM2 (102976351).
* P1,P4-Bis(5'-xanthosyl) tetraphosphate => XTP. P1,P4-Bis(5'-xanthosyl) tetraphosphate + H2O <=> XTP + Xanthosine 5'-phosphate (R02805, EC 3.6.1.17). Catalysed by bis(5'-nucleosidyl)-tetraphosphatase: NUDT2.
* XTP => Xanthosine 5'-phosphate. XTP + H2O <=> Xanthosine 5'-phosphate + Diphosphate (R02720, EC 3.6.1.66). Catalysed by XTP/dITP diphosphohydrolase: 102979298, 112062521.
* dIDP <=> dITP. ATP + dIDP <=> ADP + dITP (R03530, EC 2.7.4.6). Catalysed by nucleoside-diphosphate kinase: NME7, NME1, 102978885, NME3, NME6, NME4; adenylate/nucleoside-diphosphate kinase: AK9.
* dITP => 2'-Deoxyinosine 5'-phosphate. dITP + H2O <=> 2'-Deoxyinosine 5'-phosphate + Diphosphate (R03531, EC 3.6.1.66). Catalysed by XTP/dITP diphosphohydrolase: 102979298, 112062521.
* dIDP => 2'-Deoxyinosine 5'-phosphate. dIDP + H2O <=> 2'-Deoxyinosine 5'-phosphate + Orthophosphate (R10235, EC 3.6.1.64). Catalysed by U8 snoRNA-decapping enzyme: NUDT16.
* Sulfate => Adenylyl sulfate. ATP + Sulfate <=> Diphosphate + Adenylyl sulfate (R00529, EC 2.7.7.4). Catalysed by 3'-phosphoadenosine 5'-phosphosulfate synthase: PAPSS2 (102982406), PAPSS1 (102993360).
* Adenylyl sulfate => 3'-Phosphoadenylyl sulfate. ATP + Adenylyl sulfate <=> ADP + 3'-Phosphoadenylyl sulfate (R00509, EC 2.7.1.25). Catalysed by 3'-phosphoadenosine 5'-phosphosulfate synthase: PAPSS2, PAPSS1.

Compounds on the reference map, across all species
ATP; ADP; CO2; Ammonia; AMP; GDP; Glycine; DNA; GTP; RNA; Glyoxylate; 3'-Phosphoadenylyl sulfate; Adenosine 3',5'-bisphosphate; Sulfate; L-Glutamine; ITP; Urea; IDP; D-Ribose 5-phosphate; 5-Phospho-alpha-D-ribose 1-diphosphate; IMP; dATP; GMP; Adenine; Carbamoyl phosphate; dADP; Oxalate; Adenosine; Adenylyl sulfate; Guanine; Hypoxanthine; dGTP; HCO3-; Inosine; ADP-ribose; Deoxyguanosine; dAMP; dGDP; dGMP; Urate; Xanthine; Guanosine; Allantoate; Deoxyadenosine; 3',5'-Cyclic AMP; (S)-Ureidoglycolate; alpha-D-Ribose 1-phosphate; Xanthosine 5'-phosphate; XTP; Oxalureate; 3',5'-Cyclic GMP; Guanosine 3',5'-bis(diphosphate); P1,P4-Bis(5'-adenosyl)tetraphosphate; P1,P4-Bis(5'-guanosyl) tetraphosphate; dIDP; dITP; 3'-AMP; Oxamate; Xanthosine; (S)-Ureidoglycine; (R)(-)-Allantoin; (S)-Allantoin; 2',3'-Cyclic AMP; N-Formiminoglycine; 5-Phosphoribosylamine; Aminoimidazole ribotide; Adenosine tetraphosphate; Inosine 5'-tetraphosphate; N6-(1,2-Dicarboxyethyl)-AMP; 5'-Phosphoribosylglycinamide; 5-Amino-4-imidazolecarboxyamide; 5'-Phosphoribosyl-N-formylglycinamide; P1,P4-Bis(5'-xanthosyl) tetraphosphate; Guanosine 3'-diphosphate 5'-triphosphate; 2-(Formamido)-N1-(5'-phosphoribosyl)acetamidine; 1-(5'-Phosphoribosyl)-5-amino-4-imidazolecarboxamide; 1-(5'-Phosphoribosyl)-5-formamido-4-imidazolecarboxamide; 1-(5-Phospho-D-ribosyl)-5-amino-4-imidazolecarboxylate; 1-(5'-Phosphoribosyl)-5-amino-4-(N-succinocarboxamide)-imidazole; 5-Aminoimidazole; Deoxyinosine; Urate-3-ribonucleoside; 5-Ureido-4-imidazole carboxylate; 5-Amino-4-imidazole carboxylate; Acetyl adenylate; Guanosine 3'-phosphate; 2',3'-Cyclic GMP; Imidazolone; 2'-Deoxyinosine 5'-phosphate; P1,P3-Bis(5'-adenosyl) triphosphate; 5'-Benzoylphosphoadenosine; 5'-Butyrylphosphoinosine; 5-Hydroxyisourate; 5-Hydroxy-2-oxo-4-ureido-2,5-dihydro-1H-imidazole-5-carboxylate; 5-Carboxyamino-1-(5-phospho-D-ribosyl)imidazole; N6-Succino-2-amino-2'-deoxyadenylate; dZMP; dZDP; dZTP; 8-Hydroxyadenine; 2,8-Dihydroxyadenine

Modules complete in this genome
* Adenine ribonucleotide biosynthesis, IMP => ADP,ATP (M00049)
* Guanine ribonucleotide biosynthesis, IMP => GDP,GTP (M00050)
* Deoxyribonucleotide biosynthesis, ADP/GDP/CDP/UDP => dATP/dGTP/dCTP/dUTP (M00053)
* PRPP biosynthesis, ribose-5P => PRPP (M00005)
* Guanine ribonucleotide degradation, GMP => Urate (M00959)
* Adenine ribonucleotide degradation, AMP => Urate (M00958)

Related pathways
* Pentose phosphate pathway; Arginine biosynthesis; Alanine, aspartate and glutamate metabolism; Glycine, serine and threonine metabolism; Histidine metabolism; Glyoxylate and dicarboxylate metabolism; Thiamine metabolism; Riboflavin metabolism; Folate biosynthesis
